Pathway: Flagellar assembly - Trueperella bialowiezensis
KEGG pathway tbw02040
Organism: Trueperella bialowiezensis (Prokaryotes > Bacteria > Actinomycetota > Trueperella)
Derived from the reference map by orthology, which does not show that the pathway is active here.
Class: Cellular Processes > Cell motility

Genes:
* tcyA (NCTC13354_01629): L-cystine-binding protein tcyA precursor [K02424]
* hrdB (NCTC13354_00203): RNA polymerase principal sigma factor hrdB [K03086]
